Nucleotide excision repair - Mycoplasmopsis bovigenitalium
KEGG pathway mbov03420
Organism: Mycoplasmopsis bovigenitalium (Prokaryotes > Bacteria > Mycoplasmatota > Mycoplasmopsis)
The steps and any description are KEGG's general ones. This genome's genes are matched to them by orthology.
Class: Genetic Information Processing > Replication and repair

Genes
  MBVG596_1013: excinuclease ABC subunit A [K03701]
  MBVG596_1012: excinuclease ABC subunit B [K03702]
  MBVG596_1097: excinuclease ABC subunit C [K03703]
  MBVG596_0128: ATP-dependent helicase UvrD/PcrA [K03657; EC 5.6.2.4]
  MBVG596_0161: DNA ligase (NAD(+)) LigA [K01972; EC 6.5.1.2]
